L-alanine degradation via transaminase pathway in Hibiscus syriacus

Class: Amino-acid degradation. Proteins placed by automatic annotation (unreviewed entries).

Sub-pathway: pyruvate from L-alanine
Step 1 of 1: glycine transaminase (EC 2.6.1.4); alanine--glyoxylate transaminase (EC 2.6.1.44). Genes: F3Y22_tig00110429pilonHSYRG01499 (A0A6A3AMY0), F3Y22_tig00013808pilonHSYRG00028 (A0A6A3C0Y1)
  glycine + 2-oxoglutarate = glyoxylate + L-glutamate [RHEA:14089]
  glyoxylate + L-alanine = glycine + pyruvate [RHEA:24248]
Step 1 of 1: alanine--glyoxylate transaminase (EC 2.6.1.44); glycine transaminase (EC 2.6.1.4). Genes: F3Y22_tig00110764pilonHSYRG00008 (A0A6A2ZS62), F3Y22_tig00003041pilonHSYRG01116 (A0A6A3CNY1)
  glyoxylate + L-alanine = glycine + pyruvate [RHEA:24248]
  glycine + 2-oxoglutarate = glyoxylate + L-glutamate [RHEA:14089]

Not placed at a step:
Other members. Genes: F3Y22_tig00116962pilonHSYRG00701 (A0A6A2XMH5), F3Y22_tig00111398pilonHSYRG00482 (A0A6A2XSZ5), F3Y22_tig00110763pilonHSYRG00025 (A0A6A2ZSK7), F3Y22_tig00110556pilonHSYRG00655 (A0A6A3A9X8), F3Y22_tig00110365pilonHSYRG00135 (A0A6A3AY45), F3Y22_tig00110114pilonHSYRG00306 (A0A6A3BHL5), F3Y22_tig00013285pilonHSYRG00025 (A0A6A3C3K2)
